Gluconeogenesis in Haloprofundus halobius SEDH52

Genome GCF_020097835.1 (Euryarchaeota); 3 of 6 orthologous groups present.

- PpsA, Phosphoenolpyruvate synthase/pyruvate phosphate dikinase (COG0574; EC 2.7.9.1;EC 2.7.9.2): LAQ74_RS10730 (WP_224332545.1, 772 aa), LAQ74_RS11095 (WP_224332611.1, 906 aa)
- Fbp, Fructose-1,6-bisphosphatase (COG0158; EC 3.1.3.11): LAQ74_RS07290 (WP_224336544.1, 307 aa)
- SuhB, Archaeal fructose-1,6-bisphosphatase (COG0483; EC 3.1.3.11): LAQ74_RS03430 (WP_224335129.1, 283 aa), LAQ74_RS03800 (WP_224335232.1, 352 aa), LAQ74_RS06550 (WP_224336288.1, 268 aa), LAQ74_RS08290 (WP_224337018.1, 267 aa)
Not found in this genome: PckA (COG1866), PckG (COG1274), FbpC (COG3855)
